L-proline degradation into L-glutamate in Anoxybacteroides tepidamans

Class: Amino-acid degradation. Proteins placed by automatic annotation (unreviewed entries).

Sub-pathway: L-glutamate from L-proline
Step 1 of 2: proline dehydrogenase (EC 1.5.5.2). Genes: HNQ34_000619 (A0A7W8IPM2)
  L-proline + a quinone = (S)-1-pyrroline-5-carboxylate + a quinol + H(+) [RHEA:23784]
Step 2 of 2: L-glutamate gamma-semialdehyde dehydrogenase (EC 1.2.1.88). Genes: rocA (HNQ34_000620, A0A7W8IN25)
  L-glutamate 5-semialdehyde + NAD(+) + H2O = L-glutamate + NADH + 2 H(+) [RHEA:30235]
